A KEGG organism pathway
Organism: Pikeienuella piscinae (Prokaryotes > Bacteria > Alphaproteobacteria > Pikeienuella)
The steps and any description are KEGG's general ones. This genome's genes are matched to them by orthology.

Reactions:
L-Glutamate => L-Glutamyl 5-phosphate. ATP + L-Glutamate <=> ADP + L-Glutamyl 5-phosphate (R00239, EC 2.7.2.11). Catalysed by glutamate 5-kinase: G5B40_04410.
L-Glutamyl 5-phosphate => L-Glutamate 5-semialdehyde. L-Glutamate 5-semialdehyde + Orthophosphate + NADP+ <=> L-Glutamyl 5-phosphate + NADPH + H+ (R03313, EC 1.2.1.41). Catalysed by glutamate-5-semialdehyde dehydrogenase: G5B40_04405.

Name of this pathway: Carbapenem biosynthesis - Pikeienuella piscinae
KEGG pathway hdh00332
Class: Metabolism > Biosynthesis of other secondary metabolites

Carbapenems are broad-spectrum beta-lactam antibiotics, which are often considered as the antibiotics of last resort. A naturally occurring carbapenem, thienamycin, was first discovered in Streptomyces cattleya. This diagram shows how a simple carbapenem, carbapenem-3-carboxylate, is synthesized from malonyl-CoA and pyrroline-5-carboxylate. For structurally complex carbapenems, such as thienamycin, olivanic acid, epi-thienamycin and carbapenems of the OA-6129 group, uncertainty remains about the mechanism and timing for the inversion of the C-5 carbapenam bridgehead, the desaturation of the C-2/C-3 bond and the attachment of the C-2 and C-6 side chains.
